Heme O biosynthesis in Dyella dinghuensis

Class: Porphyrin-containing compound metabolism. Proteins placed by automatic annotation (unreviewed entries).

Sub-pathway: heme O from protoheme
Step 1 of 1: heme o synthase (EC 2.5.1.141). Genes: cyoE (EKH79_17995, A0A3S0RCC4)
  heme b + (2E,6E)-farnesyl diphosphate + H2O = Fe(II)-heme o + diphosphate [RHEA:28070]
